Central Metabolism in Desulfotomaculum ruminis DSM 2154
Subsystem of EMBL GEMs Desulfotomaculum ruminis DSM 2154, a genome-scale metabolic model of Desulfotomaculum ruminis DSM 2154. It holds 4 reactions and 3 genes.
The model file names no subsystems; reactions are grouped by the subsystem or pathway that their identifiers have in BiGG, VMH, KEGG or MetaCyc, so a group may be only a fragment of its pathway.

1. Gamma-hydroxybutyrate dehydrogenase (NADPH), EC 1.1.1.-, 1.1.1.
   H+ + NADPH + Succinic semialdehyde ⇌ Gamma-hydroxybutyrate + NADP+  (cytosol)
   Genes: WP_013840172.1

2. Isobutyryl-CoA mutase, EC 5.4.99.13
   Butanoyl-CoA ⇌ Isobutyryl-CoA  (cytosol)

3. 3-oxoacid CoA-transferase (Succinyl-CoA: acetoacetate), EC 2.8.3.5
   Acetoacetate + Succinyl-CoA → Acetoacetyl-CoA + Succinate  (cytosol)
   Genes: WP_013842664.1

4. Pyruvate,phosphate dikinase., EC 2.7.9.1
   ATP + Phosphate + Pyruvate → AMP + H+ + Phosphoenolpyruvate + Diphosphate  (cytosol)
   Genes: WP_013841209.1